Isoleucine, leucine, valine biosynthesis in Shewanella oneidensis MR-1

Genome GCF_000146165.2 (Gammaproteobacteria); 11 of 11 orthologous groups present.

- IlvA, Threonine deaminase (COG1171; EC 4.3.1.19): SO_RS20180 (WP_011074001.1, 545 aa)
  L-threonine = 2-oxobutanoate + NH4(+)
- IlvB, Acetolactate synthase large subunit (COG0028; EC 2.2.1.6): SO_RS10455 (WP_011072289.1, 572 aa), SO_RS15230 (WP_011073145.1, 581 aa), SO_RS20195 (WP_164925791.1, 557 aa)
  2 pyruvate + H(+) = (2S)-2-acetolactate + CO2
- IlvH, Acetolactate synthase small subunit (COG0440; EC 2.2.1.6): SO_RS10450 (WP_011072288.1, 164 aa)
  2 pyruvate + H(+) = (2S)-2-acetolactate + CO2
- IlvC, Ketol-acid reductoisomerase (COG0059; EC 1.1.1.86): SO_RS20200 (WP_011074006.1, 492 aa)
  (1) (2R)-2,3-dihydroxy-3-methylbutanoate + NADP(+) = (2S)-2-acetolactate + NADPH + H(+). (2) (2R,3R)-2,3-dihydroxy-3-methylpentanoate + NADP(+) = (S)-2-ethyl-2-hydroxy-3-oxobutanoate + NADPH + H(+)
- IlvD, Dihydroxyacid dehydratase (COG0129; EC 4.2.1.9): SO_RS11410 (WP_011072452.1, 608 aa), SO_RS20185 (WP_011074002.1, 619 aa)
  (2R)-2,3-dihydroxy-3-methylbutanoate = 3-methyl-2-oxobutanoate + H2O
- LeuA, Isopropylmalate synthase (COG0119; EC 2.3.3.13): SO_RS08755 (WP_011072000.1, 315 aa), SO_RS19645 (WP_011073916.1, 522 aa)
  3-methyl-2-oxobutanoate + acetyl-CoA + H2O = (2S)-2-isopropylmalate + CoA + H(+)
- LeuC, 3-isopropylmalate dehydratase large subunit (COG0065; EC 4.2.1.33): SO_RS19635 (WP_011073914.1, 474 aa)
  (2R,3S)-3-isopropylmalate = (2S)-2-isopropylmalate
- LeuD, 3-isopropylmalate dehydratase small subunit (COG0066; EC 4.2.1.33): SO_RS19630 (WP_011073913.1, 201 aa)
  (2R,3S)-3-isopropylmalate = (2S)-2-isopropylmalate
- IlvE, Branched-chain amino acid aminotransferase (COG0115; EC 2.6.1.42): SO_RS01625 (WP_011070705.1, 363 aa), SO_RS12050 (WP_011072564.1, 269 aa)
  L-leucine + 2-oxoglutarate = 4-methyl-2-oxopentanoate + L-glutamate
- AspB, Alanine aminotransferase (COG0436; EC 2.6.1.2): SO_RS11390 (WP_011072448.1, 404 aa)
  L-alanine + 2-oxoglutarate = pyruvate + L-glutamate
- TyrB, Aromatic amino acid transferase (COG1448; EC 2.6.1.57): SO_RS10780 (WP_011072337.1, 397 aa), SO_RS11030 (WP_011072384.1, 396 aa)
  an aromatic L-alpha-amino acid + 2-oxoglutarate = an aromatic oxo-acid + L-glutamate
